# Agrobacterium fabrum Di1525a

Carbohydrate-active enzymes of this genome, by CAZy family (locus or protein name [GenBank protein]).
Taxonomy ID: 1176649
Lineage: cellular organisms; Bacteria; Pseudomonadati; Pseudomonadota; Alphaproteobacteria; Hyphomicrobiales; Rhizobiaceae; Rhizobium/Agrobacterium group; Agrobacterium; Agrobacterium tumefaciens complex
Glycoside Hydrolases (GH) in 51 proteins; GlycosylTransferases (GT) in 59 proteins; Polysaccharide Lyases (PL) in 1 proteins; Carbohydrate Esterases (CE) in 4 proteins; Carbohydrate-Binding Modules (CBM) in 7 proteins

GH1
  G6L89_021055 [XHP84254.1]
GH2
  G6L89_011485 [XHP80976.1]
  G6L89_005780 [XHP82577.1]
GH3
  G6L89_006635 (NagZ) [XHP82736.1]
GH4
  G6L89_021955 [XHP84420.1]
  G6L89_021930 [XHP84415.1]
GH8
  G6L89_015725 [XHP83258.1]
GH10
  G6L89_010515 (UppI) [XHP80804.1]
GH13
  G6L89_001200 [XHP81718.1]
  G6L89_010010 [XHP80709.1]
  G6L89_018465 (AmyA) [XHP83777.1]
GH15
  G6L89_022835 [XHP84591.1]
GH16
  G6L89_016980 [XHP83501.1]
  G6L89_019150 [XHP83898.1]
GH19
  G6L89_002995 [XHP82854.1]
GH20
  G6L89_011590 [XHP80997.1]
GH23
  G6L89_003365 [XHP82125.1]
  G6L89_014700 [XHP84613.1]
  G6L89_009000 [XHP80524.1]
  G6L89_009025 [XHP80528.1]
GH24
  G6L89_007235 [XHP82845.1]
GH25
  G6L89_013870 [XHP81420.1]
  G6L89_009040 [XHP80531.1]
GH26
  G6L89_015750 [XHP83263.1]
GH28
  G6L89_021420 [XHP84325.1]
  G6L89_014880 [XHP83095.1]
GH31
  G6L89_015625 [XHP83238.1]
GH32
  G6L89_002950 [XHP82049.1]
GH51
  G6L89_014755 [XHP83070.1]
GH102
  G6L89_012805 [XHP81230.1]
GH103
  G6L89_017915 [XHP83678.1]
  G6L89_009045 [XHP80532.1]
  G6L89_013195 [XHP81298.1]
  G6L89_011090 [XHP80908.1]
GH105
  G6L89_021425 [XHP84326.1]
  G6L89_014875 [XHP83094.1]
GH140
  G6L89_022715 [XHP84571.1]
GH144
  G6L89_014510 (fragment) [XHP83022.1]
GH154
  G6L89_014775 [XHP83074.1]
GHnc
  G6L89_001090 [XHP82975.1]
  G6L89_003090 [XHP82074.1]
  G6L89_016920 [XHP83490.1]
  G6L89_025440 [XHP85229.1]
  G6L89_010905 [XHP80876.1]
  G6L89_022625 [XHP84553.1]
GT1
  G6L89_011570 [XHP80993.1]
  G6L89_011560 [XHP80991.1]
GT2
  G6L89_015735 (BcsA) [XHP83260.1]
  G6L89_000625 [XHP81616.1]
  G6L89_019140 [XHP83896.1]
  G6L89_021665 [XHP84366.1]
  G6L89_009650 [XHP80639.1]
  G6L89_015760 [XHP83265.1]
  G6L89_010520 (UppH) [XHP80805.1]
  G6L89_010525 (UppJ) [XHP80806.1]
  G6L89_019130 [XHP83894.1]
  G6L89_019165 [XHP83901.1]
  G6L89_021690 [XHP84371.1]
  G6L89_014520 [XHP83024.1]
  G6L89_019135 [XHP83895.1]
  G6L89_022695 [XHP84567.1]
  G6L89_021670 (fragment) [XHP84367.1]
  G6L89_019175 [XHP83903.1]
GT2+GT4
  G6L89_021685 [XHP84370.1]
GT4
  G6L89_011565 [XHP80992.1]
  G6L89_015555 [XHP83225.1]
  G6L89_011525 [XHP80984.1]
  G6L89_016960 [XHP83498.1]
  G6L89_016955 [XHP83497.1]
  G6L89_010020 [XHP80710.1]
  G6L89_022750 [XHP84669.1]
  G6L89_022710 [XHP84570.1]
  G6L89_016895 [XHP83485.1]
  G6L89_009480 [XHP80609.1]
  G6L89_004365 (UppD) [XHP82313.1]
  G6L89_016915 [XHP83489.1]
  G6L89_016950 [XHP83496.1]
  G6L89_001520 [XHP81779.1]
  G6L89_022745 [XHP84577.1]
  G6L89_022740 [XHP84576.1]
GT5
  G6L89_023545 (GlgA) [XHP84908.1]
  G6L89_019245 (GlgA) [XHP83916.1]
GT19
  G6L89_005095 (LpxB) [XHP82445.1]
GT21
  G6L89_007115 [XHP82823.1]
GT25
  G6L89_007080 [XHP82816.1]
  G6L89_008760 [XHP80478.1]
GT26
  G6L89_010535 (UppL) [XHP82918.1]
GT28
  G6L89_008935 (MurG) [XHP80512.1]
GT30
  G6L89_001705 (WaaA) [XHP81816.1]
GT32
  G6L89_002440 [XHP81951.1]
GT35
  G6L89_019260 [XHP83919.1]
GT41
  G6L89_018765 [XHP83827.1]
GT51
  G6L89_017480 (PbpC) [XHP83598.1]
  G6L89_012195 (MtgA) [XHP82932.1]
  G6L89_013255 [XHP81308.1]
  G6L89_002880 [XHP82036.1]
  G6L89_004875 [XHP82405.1]
GT84+GH189+GH94
  G6L89_012245 [XHP81124.1]
GT119
  G6L89_008940 (FtsW) [XHP80513.1]
GT121
  G6L89_000640 (UppY) [XHP81618.1]
GTnc
  G6L89_001840 [XHP81841.1]
  G6L89_019145 [XHP83897.1]
  G6L89_001165 (fragment) [XHP81711.1]
PL15
  G6L89_014360 [XHP82994.1]
CE4
  G6L89_010760 [XHP80848.1]
  G6L89_010175 (PuuE) [XHP80739.1]
CE9
  G6L89_011645 (NagA) [XHP81008.1]
CE11
  G6L89_008890 (LpxC) [XHP80504.1]
CBM48+GH13
  G6L89_019235 (GlgX) [XHP83914.1]
  G6L89_019255 (GlgB) [XHP83918.1]
  G6L89_023540 (TreZ) [XHP84907.1]
  G6L89_023455 (GlgX) [XHP84892.1]
CBM50
  G6L89_003570 [XHP82165.1]
  G6L89_017875 [XHP83671.1]
CBM50+CBM50
  G6L89_006590 [XHP82727.1]